Fatty acid biosynthesis in unclassified Ruminococcaceae (metagenomic species pangenome msp_0664)
Subsystem of Gut microbiome atlas model msp_0664, a genome-scale metabolic model of unclassified Ruminococcaceae (metagenomic species pangenome msp_0664). It holds 12 reactions.
The model file names no subsystems; reactions are grouped by the subsystem or pathway that their identifiers have in BiGG, VMH, KEGG or MetaCyc, so a group may be only a fragment of its pathway.

1. Acetyl-CoA:carbon-dioxide ligase (ADP-forming) (rxn00533), EC 6.4.1.2
   ATP + Acetyl-CoA + H2CO3 ⇌ ADP + Phosphate + H+ + Malonyl-CoA  (cytosol)

2. (3R)-3-Hydroxypalmitoyl-[acyl-carrier-protein]:NADP+ oxidoreductase (rxn05336), EC 1.1.1.100, 2.3.1.85, 2.3.1.86
   NADPH + H+ + 3-oxohexadecanoyl-acp → NADP + R-3-hydroxypalmitoyl-acyl-carrierprotein-  (cytosol)

3. (3R)-3-Hydroxyhexanoyl-[acyl-carrier-protein]:NADP+ oxidoreductase (rxn05337), EC 1.1.1.100, 2.3.1.85, 2.3.1.86
   NADPH + H+ + 3-Oxohexanoyl-[acp] → NADP + D-3-Hydroxyhexanoyl-[acp]  (cytosol)

4. (3R)-3-Hydroxydecanoyl-[acyl-carrier-protein]:NADP+ oxidoreductase (rxn05338), EC 1.1.1.100, 2.3.1.85, 2.3.1.86
   NADPH + H+ + 3-oxodecanoyl-acp → NADP + (R)-3-Hydroxydecanoyl-[acyl-carrier protein]  (cytosol)

5. (3R)-3-Hydroxybutanoyl-[acyl-carrier protein]:NADP+ oxidoreductase (rxn05339), EC 1.1.1.100, 2.3.1.85, 2.3.1.86
   NADP + (R)-3-Hydroxybutanoyl-[acyl-carrier protein] ⇌ NADPH + H+ + Acetoacetyl-ACP  (cytosol)

6. (3R)-3-Hydroxydodecanoyl-[acyl-carrier-protein]:NADP+ oxidoreductase (rxn05340), EC 1.1.1.100, 2.3.1.85, 2.3.1.86
   NADPH + H+ + 3-oxododecanoyl-acp → NADP + D-3-Hydroxydodecanoyl-[acp]  (cytosol)

7. (3R)-3-Hydroxyoctanoyl-[acyl-carrier-protein]:NADP+ oxidoreductase (rxn05341), EC 1.1.1.100, 2.3.1.85, 2.3.1.86
   NADPH + H+ + 3-oxooctanoyl-acp → NADP + (R)-3-Hydroxyoctanoyl-[acyl-carrier protein]  (cytosol)

8. (3R)-3-Hydroxytetradecanoyl-[acyl-carrier-protein]:NADP+ (rxn05342), EC 1.1.1.100, 2.3.1.85, 2.3.1.86
   NADPH + H+ + 3-oxotetradecanoyl-acp → NADP + HMA  (cytosol)

9. Dodecanoyl-[acyl-carrier-protein] hydrolase (rxn06556), EC 3.1.2.21, 3.1.2.14
   H2O + Dodecanoyl-ACP → H+ + ddca + ACP  (cytosol)

10. 3oxoacyl-acp reductase (c18:0) (rxn07577), EC 1.1.1.100
   NADPH + H+ + 3-Oxostearoyl-[acp] → NADP + 3-Hydroxystearoyl-[acp]  (cytosol)

11. fatty-acyl-ACP hydrolase (rxn08433), EC 3.1.2.14, 3.1.2.-
   H2O + Decanoyl-ACP → H+ + Decanoate + ACP  (cytosol)

12. fatty-acyl-ACP hydrolase (rxn08438), EC 3.1.2.14, 3.1.2.-
   H2O + Octanoyl-ACP → H+ + octanoate + ACP  (cytosol)